Nucleotide Metabolism in Winogradskyella jejuensis DSM 25330
Subsystem of EMBL GEMs Winogradskyella jejuensis DSM 25330, a genome-scale metabolic model of Winogradskyella jejuensis DSM 25330. It holds 4 reactions and 4 genes.
The model file names no subsystems; reactions are grouped by the subsystem or pathway that their identifiers have in BiGG, VMH, KEGG or MetaCyc, so a group may be only a fragment of its pathway.

1. Adenylate kinase (Inorganic triphosphate) (ADK2), EC 2.7.4.3
   AMP + Inorganic triphosphate <-> ADP + Diphosphate  (cytosol)
   Genes: WP_073085296.1

2. CMP deaminase (CMPDAi), EC 3.5.4.12
   CMP + H+ + H2O -> Ammonium + UMP  (cytosol)
   Genes: WP_073084318.1

3. CTP synthase  NH3 (CTPS1), EC 6.3.4.2
   ATP + Ammonium + UTP -> ADP + CTP + 2 H+ + Phosphate  (cytosol)
   Genes: WP_073085742.1

4. 5-Methylcytosine aminohydrolase (MCSNAH), EC 3.5.4.1
   H+ + H2O + 5-Methylcytosine <-> Ammonium + Thymine  (cytosol)
   Genes: WP_073084361.1

Genes: WP_073085296.1, WP_073084318.1, WP_073085742.1, WP_073084361.1